A KEGG organism pathway
Organism: Monopterus albus (swamp eel) (Eukaryotes > Animals > Fishes > other Teleostei)
Projected from a reference pathway through KEGG orthologs, so not all of it need apply to this organism.

## Genes
get3 (109958018): ATPase ASNA1 [K01551; EC 7.3.2.7, 7.3.-.-]
srp14 (109968318): signal recognition particle subunit SRP14 [K03104]
srp19 (109957421): signal recognition particle subunit SRP19 [K03105]
srp54 (109972481): signal recognition particle 54 kDa protein [K03106; EC 3.6.5.4]
srp68 (109966272): signal recognition particle subunit SRP68 [K03107]
srp72 (109956700): signal recognition particle subunit SRP72 [K03108]
srp9 (109953722): signal recognition particle subunit SRP9 [K03109]
oxa1l (109966493): mitochondrial inner membrane protein OXA1L [K03217]
sec61g (109963720): protein transport protein Sec61 subunit gamma [K07342]
sec61b (109964159): protein transport protein Sec61 subunit beta [K09481]
hspa5 (109960600): 78 kDa glucose-regulated protein [K09490; EC 5.6.1.10]
sec63 (109973826): translocation protein SEC63 homolog isoform X1 [K09540]
immp1l (109969028): mitochondrial inner membrane protease subunit 1 [K09647; EC 3.4.21.-]
immp2l (109969105): mitochondrial inner membrane protease subunit 2 isoform X1 [K09648; EC 3.4.21.-]
sec61a1 (109956207): protein transport protein Sec61 subunit alpha [K10956]
109964524: protein transport protein Sec61 subunit alpha-like 1 [K10956]
srprb (109974342): signal recognition particle receptor subunit beta [K12272]
sec62 (109955331): translocation protein SEC62 [K12275]
spcs1 (109956042): signal peptidase complex subunit 1 [K12946; EC 3.4.-.-]
spcs2 (109953096): signal peptidase complex subunit 2 [K12947; EC 3.4.-.-]
spcs3 (109972559): signal peptidase complex subunit 3 [K12948; EC 3.4.-.-]
sec11a (109954464): signal peptidase complex catalytic subunit SEC11A [K13280; EC 3.4.21.89]
srpra (109960331): signal recognition particle receptor subunit alpha [K13431]
sgta (109965206): LOW QUALITY PROTEIN: small glutamine-rich tetratricopeptide repeat-containing protein alpha-like [K16365]
get1 (109960389): tail-anchored protein insertion receptor WRB-like [K22384]
get4 (109971839): Golgi to ER traffic protein 4 homolog isoform X1 [K23387]
ubl4a (109957006): ubiquitin-like protein 4A [K23388]
bag6 (109974706): large proline-rich protein BAG6 [K23390]
tmem208 (109963294): transmembrane protein 208 [K27164]

The pathway described above: Protein export - Monopterus albus (swamp eel)
KEGG pathway malb03060
Class: Genetic Information Processing > Folding, sorting and degradation

The protein export is the active transport of proteins from the cytoplasm to the exterior of the cell, or to the periplasmic compartment in Gram-negative bacteria. The sec dependent pathway is the general protein export system that transports newly synthesized proteins into or across the cell membrane. The translocation channel is formed from a conserved trimeric membrane protein complex, called the Sec61/SecY complex. The twin-arginine translocation (Tat) pathway is another protein transport system that transports folded proteins in bacteria, archaea, and chloroplasts. Many Tat systems comprise three functionally different membrane proteins, TatA, TatB, and TatC, but TatA and TatE seem to have overlapping functions, with TatA having by far the more important role.
